Organism: Lactococcus lactis subsp. lactis Il1403. Proteins placed by automatic annotation (unreviewed entries).

Sub-pathway: L-valine from pyruvate
Step 4 of 4: branched-chain-amino-acid transaminase (EC 2.6.1.42). Genes: bcaT (L0086, Q9CG22)
  L-isoleucine + 2-oxoglutarate = (S)-3-methyl-2-oxopentanoate + L-glutamate [RHEA:24801]
  L-leucine + 2-oxoglutarate = 4-methyl-2-oxopentanoate + L-glutamate [RHEA:18321]
  L-valine + 2-oxoglutarate = 3-methyl-2-oxobutanoate + L-glutamate [RHEA:24813]

Pathway: L-valine biosynthesis (amino-acid biosynthesis) in Lactococcus lactis subsp. lactis Il1403.
